One subsystem of Gemmobacter-aquarius (paromita98/RECONSTRUCTION-OF-GENOME-SCALE-METABOLIC-MODEL), a genome-scale metabolic model of Paragemmobacter aquarius: 41 reactions and 2 genes.

1. Succinyl-CoA:acetyl-CoA C-acyltransferase, EC 2.3.1.9, 2.3.1.16
   CoA + 3-Oxoadipyl-CoA → Acetyl-CoA + Succinyl-CoA  (cytosol)
   KEGG R00829; MetaNetX MNXR94967

2. acetyl-CoA:propanoyl-CoA 2-C-acetyltransferase, EC 2.3.1.9, 2.3.1.16
   Acetyl-CoA + Propionyl-CoA ⇌ CoA + 2-Methylacetoacetyl-CoA  (cytosol)
   KEGG R00927; MetaNetX MNXR95195

3. butanoyl-CoA:acetyl-CoA C-butanoyltransferase, EC 2.3.1.9, 2.3.1.16
   Acetyl-CoA + Butyryl-CoA ⇌ CoA + 3-Oxohexanoyl-CoA  (cytosol)
   KEGG R01177; MetaNetX MNXR95196

4. (S)-Hydroxyhexanoyl-CoA:NAD+ oxidoreductase, EC 1.1.1.35
   NAD + (S)-Hydroxyhexanoyl-CoA ⇌ H+ + NADH + 3-Oxohexanoyl-CoA  (cytosol)
   Genes: NZ_CP028918_1_3273665_3275830
   KEGG R04748; MetaNetX MNXR100543

5. Octanoyl-CoA:acetyl-CoA C-acyltransferase, EC 2.3.1.9, 2.3.1.16
   Acetyl-CoA + Octanoyl-CoA ⇌ CoA + 3-Oxodecanoyl-CoA  (cytosol)
   KEGG R03778; MetaNetX MNXR95198

6. (S)-Hydroxydecanoyl-CoA:NAD+ oxidoreductase, EC 1.1.1.35
   NAD + (S)-Hydroxydecanoyl-CoA ⇌ H+ + NADH + 3-Oxodecanoyl-CoA  (cytosol)
   Genes: NZ_CP028918_1_3273665_3275830
   KEGG R04743; MetaNetX MNXR100545

7. myristoyl-CoA:acetylCoA C-myristoyltransferase, EC 2.3.1.9, 2.3.1.16
   Acetyl-CoA + Myristoyl-CoA ⇌ CoA + 3-Oxopalmitoyl-CoA  (cytosol)
   KEGG R03991; MetaNetX MNXR95203

8. (S)-3-Hydroxyhexadecanoyl-CoA:NAD+ oxidoreductase, EC 1.1.1.35
   NAD + (S)-3-Hydroxyhexadecanoyl-CoA ⇌ H+ + NADH + 3-Oxopalmitoyl-CoA  (cytosol)
   Genes: NZ_CP028918_1_3273665_3275830
   KEGG R04737; MetaNetX MNXR100548

9. Decanoyl-CoA:acetyl-CoA C-acyltransferase, EC 2.3.1.9, 2.3.1.16
   Acetyl-CoA + Decanoyl-CoA ⇌ CoA + 3-Oxododecanoyl-CoA  (cytosol)
   KEGG R04742; MetaNetX MNXR95200

10. (S)-3-Hydroxydodecanoyl-CoA:NAD+ oxidoreductase, EC 1.1.1.35
   NAD + (S)-3-Hydroxydodecanoyl-CoA ⇌ H+ + NADH + 3-Oxododecanoyl-CoA  (cytosol)
   Genes: NZ_CP028918_1_3273665_3275830
   KEGG R04741; MetaNetX MNXR100546

11. Hexanoyl-CoA:acetyl-CoA C-acyltransferase, EC 2.3.1.9, 2.3.1.16
   Acetyl-CoA + Hexanoyl-CoA ⇌ CoA + 3-Oxooctanoyl-CoA  (cytosol)
   KEGG R04747; MetaNetX MNXR109092

12. (S)-Hydroxyoctanoyl-CoA:NAD+ oxidoreductase, EC 1.1.1.35
   NAD + (S)-Hydroxyoctanoyl-CoA ⇌ H+ + NADH + 3-Oxooctanoyl-CoA  (cytosol)
   Genes: NZ_CP028918_1_3273665_3275830
   KEGG R04745; MetaNetX MNXR100544

13. rxn03796, EC 2.3.1.9, 2.3.1.16
   CoA + Benzoyl acetyl-CoA ⇌ H+ + Acetyl-CoA + Benzoyl-CoA  (cytosol)
   KEGG R05506; MetaNetX MNXR109642

14. Acyl-CoA:acetyl-CoA C-acyltransferase, EC 2.3.1.9, 2.3.1.16
   Acetyl-CoA + Acyl-CoA ⇌ CoA + 3-Oxoacyl-CoA  (cytosol)
   KEGG R00391; MetaNetX MNXR100928

15. (3S)-3-Hydroxyacyl-CoA:NAD+ oxidoreductase, EC 1.1.1.35
   NAD + (S)-3-Hydroxyacyl-CoA ⇌ H+ + NADH + 3-Oxoacyl-CoA  (cytosol)
   Genes: NZ_CP028918_1_3273665_3275830
   KEGG R01778; MetaNetX MNXR100551

16. Lauroyl-CoA:acetyl-CoA C-acyltransferase, EC 2.3.1.9, 2.3.1.16
   Acetyl-CoA + Lauroyl-CoA ⇌ CoA + 3-Oxotetradecanoyl-CoA  (cytosol)
   KEGG R03858; MetaNetX MNXR95201

17. (S)-3-Hydroxytetradecanoyl-CoA:NAD+ oxidoreductase, EC 1.1.1.35
   H+ + NADH + 3-Oxotetradecanoyl-CoA → NAD + (S)-3-Hydroxytetradecanoyl-CoA  (cytosol)
   Genes: NZ_CP028918_1_3273665_3275830
   KEGG R04739; MetaNetX MNXR100547

18. rxn07681, EC 2.3.1.9, 2.3.1.16
   Acetyl-CoA + OPC6-CoA ⇌ CoA + 3-Oxo-OPC8-CoA  (cytosol)
   KEGG R07891; MetaNetX MNXR111474

19. rxn07680, EC 1.1.1.35
   NAD + 3-Hydroxy-OPC8-CoA ⇌ H+ + NADH + 3-Oxo-OPC8-CoA  (cytosol)
   Genes: NZ_CP028918_1_3273665_3275830
   KEGG R07890; MetaNetX MNXR111473

20. rxn07685, EC 2.3.1.9, 2.3.1.16
   Acetyl-CoA + OPC4-CoA ⇌ CoA + 3-Oxo-OPC6-CoA  (cytosol)
   KEGG R07895; MetaNetX MNXR111478

21. rxn07684, EC 1.1.1.35
   NAD + 3-Hydroxy-OPC6-CoA ⇌ H+ + NADH + 3-Oxo-OPC6-CoA  (cytosol)
   Genes: NZ_CP028918_1_3273665_3275830
   KEGG R07894; MetaNetX MNXR111477

22. rxn07689, EC 2.3.1.9, 2.3.1.16
   Acetyl-CoA + (+)-7-Isojasmonic acid CoA ⇌ CoA + 3-Oxo-OPC4-CoA  (cytosol)
   KEGG R07899; MetaNetX MNXR111482

23. rxn07688, EC 1.1.1.35
   NAD + 3-Hydroxy-OPC4-CoA ⇌ H+ + NADH + 3-Oxo-OPC4-CoA  (cytosol)
   Genes: NZ_CP028918_1_3273665_3275830
   KEGG R07898; MetaNetX MNXR111481

24. rxn07727, EC 2.3.1.9, 2.3.1.16
   Acetyl-CoA + (4Z,7Z,10Z,13Z,16Z,19Z)-Docosahexaenoyl-CoA ⇌ CoA + (6Z,9Z,12Z,15Z,18Z,21Z)-3-Oxotetracosahexa-6,9,12,15,18,21-enoyl-CoA  (cytosol)
   KEGG R07937; MetaNetX MNXR111520

25. rxn07743, EC 2.3.1.9, 2.3.1.16
   Acetyl-CoA + (4Z,7Z,10Z,13Z,16Z)-Docosapentaenoyl-CoA ⇌ CoA + (6Z,9Z,12Z,15Z,18Z)-3-Oxotetracosapenta-6,9,12,15,18-enoyl-CoA  (cytosol)
   KEGG R07953; MetaNetX MNXR111536

26. 7-methyl-3-oxo-6-octenoyl-CoA:acetyl-CoA C-acyltransferase, EC 2.3.1.9, 2.3.1.16
   CoA + 7-Methyl-3-oxo-6-octenoyl-CoA ⇌ Acetyl-CoA + 5-Methylhex-4-enoyl-CoA  (cytosol)
   KEGG R08091; MetaNetX MNXR111670

27. 3-methylcrotonyl-CoA:acetyl-CoA C-acyltransferase, EC 2.3.1.9, 2.3.1.16
   CoA + 5-Methyl-3-oxo-4-hexenoyl-CoA ⇌ H+ + Acetyl-CoA + Dimethylacryloyl-CoA  (cytosol)
   KEGG R08095; MetaNetX MNXR111674

28. (S)-3-Hydroxybutanoyl-CoA:NAD+ oxidoreductase, EC 1.1.1.35
   NAD + (S)-3-Hydroxybutyryl-CoA ⇌ H+ + NADH + Acetoacetyl-CoA  (cytosol)
   Genes: NZ_CP028918_1_3273665_3275830
   KEGG R01975; MetaNetX MNXR100541

29. 3alpha,7alpha,24-trihydroxy-5beta-cholestanoyl-CoA:NAD+ oxidoreductase, EC 1.1.1.35
   NAD + 3alpha,7alpha,24-Trihydroxy-5beta-cholestanoyl-CoA ⇌ H+ + NADH + 3alpha,7alpha-Dihydroxy-5beta-24-oxocholestanoyl-CoA  (cytosol)
   Genes: NZ_CP028918_1_3273665_3275830
   KEGG R04810; MetaNetX MNXR109134

30. acetyl-CoA C-acyltransferase, putative / 3-ketoacyl-CoA thiolase, putative, EC 2.3.1.9, 2.3.1.16
   CoA + 3alpha,7alpha-Dihydroxy-5beta-24-oxocholestanoyl-CoA → Propionyl-CoA + Chenodeoxyglycocholoyl-CoA  (cytosol)

31. 3alpha,7alpha,12alpha-trihydroxy-5beta-cholanoyl-CoA:propanoyl-CoA C-acyltransferase, EC 2.3.1.176, 2.3.1.154
   Propionyl-CoA + Choloyl-CoA ⇌ CoA + 3alpha,7alpha,12alpha-Trihydroxy-5beta-24-oxocholestanoyl-CoA  (cytosol)
   Genes: NZ_CP028918_1_3271499_3272707
   KEGG R03719; MetaNetX MNXR108369

32. 3alpha,7alpha,12alpha,24-tetrahydroxy-5beta-cholestanoyl-CoA:NAD+ oxidoreductase, EC 1.1.1.35
   NAD + 3alpha,7alpha,12alpha,24-Tetrahydroxy-5beta-cholestanoyl-CoA ⇌ H+ + NADH + 3alpha,7alpha,12alpha-Trihydroxy-5beta-24-oxocholestanoyl-CoA  (cytosol)
   Genes: NZ_CP028918_1_3273665_3275830
   KEGG R04812; MetaNetX MNXR109136

33. 3alpha,7alpha,12alpha,24-tetrahydroxy-5beta-cholestanoyl-CoA:NAD+ oxidoreductase, EC 1.1.1.35
   NAD + (24R,25R)-3alpha,7alpha,12alpha,24-Tetrahydroxy-5beta-cholestan-26- oyl-CoA ⇌ H+ + NADH + 3alpha,7alpha,12alpha-Trihydroxy-5beta-24-oxocholestanoyl-CoA  (cytosol)
   Genes: NZ_CP028918_1_3273665_3275830

34. 4,8,12-Trimethyltridecanoyl-CoA:propanoyl-CoA C2-4,8,12-trimethyltridecanoyltransferase, EC 2.3.1.176, 2.3.1.154
   Propionyl-CoA + 4,8,12-Trimethyltridecanoyl-CoA ⇌ CoA + 3-Oxopristanoyl-CoA  (cytosol)
   Genes: NZ_CP028918_1_3271499_3272707
   KEGG R05330; MetaNetX MNXR109488

35. Propanoyl-CoA:acetyl-CoA C-acyltransferase, EC 2.3.1.176, 2.3.1.154
   Propionyl-CoA + Chenodeoxycholoyl-CoA ⇌ CoA + 3alpha,7alpha-Dihydroxy-5beta-24-oxocholestanoyl-CoA  (cytosol)
   Genes: NZ_CP028918_1_3271499_3272707
   KEGG R04811; MetaNetX MNXR109135

36. (3S)-3-Hydroxyacyl-CoA:NAD+ oxidoreductase, EC 1.1.1.35
   NAD + (Hydroxymethylphenyl)succinyl-CoA ⇌ H+ + NADH + Benzoylsuccinyl-CoA  (cytosol)
   Genes: NZ_CP028918_1_3273665_3275830
   KEGG R05575; MetaNetX MNXR109693

37. (S)-3-hydroxyacyl-CoA:NAD+ oxidoreductase, EC 1.1.1.35
   H+ + NADH + 3-Oxoadipyl-CoA → NAD + (3S)-3-Hydroxyadipyl-CoA  (cytosol)
   Genes: NZ_CP028918_1_3273665_3275830
   KEGG R06941; MetaNetX MNXR100555

38. 3-hydroxy-5-methylhex-4-enoyl-CoA:NAD+ oxidoreductase, EC 1.1.1.35
   NAD + 3-Hydroxy-5-methylhex-4-enoyl-CoA ⇌ H+ + NADH + 5-Methyl-3-oxo-4-hexenoyl-CoA  (cytosol)
   Genes: NZ_CP028918_1_3273665_3275830
   KEGG R08094; MetaNetX MNXR111673

39. 3-hydroxyacyl-CoA dehydrogenase (3-oxooctadecanoyl-CoA), EC 1.1.1.35
   NAD + (S)-3-Hydroxyoctadecanoyl-CoA → H+ + NADH + 3-Oxostearoyl-CoA  (cytosol)
   Genes: NZ_CP028918_1_3273665_3275830

40. 3-ketoacyl-CoA thiolase, EC 2.3.1.9, 2.3.1.16
   CoA + 3-Oxostearoyl-CoA → H+ + Acetyl-CoA + Palmitoyl-CoA  (cytosol)

41. 3-Hydroxy-2-methylpropanoate:NAD+ oxidoreductase, EC 1.1.1.35
   NAD + (2R)-3-hydroxy-2-methylpropanoate ⇌ H+ + NADH + (2S)-2-methyl-3-oxopropanoate  (cytosol)
   Genes: NZ_CP028918_1_3273665_3275830

Genes: NZ_CP028918_1_3273665_3275830, NZ_CP028918_1_3271499_3272707

Subsystem: cholesterol degradation to androstenedione I (cholesterol oxidase)